Pathway: One carbon pool by folate - Pseudoxanthomonas winnipegensis
KEGG pathway pwi00670
Organism: Pseudoxanthomonas winnipegensis (Prokaryotes > Bacteria > other Gammaproteobacteria > Pseudoxanthomonas)
Projected from a reference pathway through KEGG orthologs, so not all of it need apply to this organism.
Class: Metabolism > Metabolism of cofactors and vitamins

## C1-unit interconversion, prokaryotes (module M00140, partly present)
Step 1: Tetrahydrofolate <=> 5,10-Methylenetetrahydrofolate. 5,10-Methylenetetrahydrofolate + Glycine + H2O <=> Tetrahydrofolate + L-Serine (R00945, EC 2.1.2.1). Catalysed by glycine hydroxymethyltransferase: MWN52_03245.
Step 2: 5,10-Methylenetetrahydrofolate <=> 5,10-Methenyltetrahydrofolate. 5,10-Methylenetetrahydrofolate + NADP+ <=> 5,10-Methenyltetrahydrofolate + NADPH (R01220, EC 1.5.1.5). Catalysed by methylenetetrahydrofolate dehydrogenase (NADP+) / methenyltetrahydrofolate cyclohydrolase: folD (MWN52_09940).
Step 3: 5,10-Methenyltetrahydrofolate <=> 10-Formyltetrahydrofolate. 5,10-Methenyltetrahydrofolate + H2O <=> 10-Formyltetrahydrofolate + H+ (R01655, EC 3.5.4.9). Catalysed by methylenetetrahydrofolate dehydrogenase (NADP+) / methenyltetrahydrofolate cyclohydrolase: folD.
Step 4: 10-Formyltetrahydrofolate <=> Tetrahydrofolate. Reaction R00943. No gene is listed for this step.

## Further reactions
  5-Methyltetrahydrofolate <=> Tetrahydrofolate. 5-Methyltetrahydrofolate + L-Homocysteine <=> Tetrahydrofolate + L-Methionine (R00946, EC 2.1.1.13). Catalysed by 5-methyltetrahydrofolate--homocysteine methyltransferase: metH (MWN52_10565), MWN52_10555.
  Tetrahydrofolate <=> 5,10-Methylenetetrahydrofolate. [Protein]-S8-aminomethyldihydrolipoyllysine + Tetrahydrofolate <=> Dihydrolipoylprotein + 5,10-Methylenetetrahydrofolate + Ammonia (R04125, EC 2.1.2.10). Catalysed by glycine cleavage system T protein (aminomethyltransferase): gcvT (MWN52_14035).
  5,10-Methylenetetrahydrofolate <=> Dihydrofolate. dUMP + 5,10-Methylenetetrahydrofolate <=> Dihydrofolate + dTMP (R02101, EC 2.1.1.45). Catalysed by thymidylate synthase: MWN52_06960.
  Dihydrofolate <=> Tetrahydrofolate. Tetrahydrofolate + NAD+ <=> Dihydrofolate + NADH + H+ (R00936, EC 1.5.1.3). Catalysed by dihydrofolate reductase: MWN52_06965.
  Dihydrofolate <=> Tetrahydrofolate. Tetrahydrofolate + NADP+ <=> Dihydrofolate + NADPH + H+ (R00939, EC 1.5.1.3). Catalysed by dihydrofolate reductase: MWN52_06965.
  5,10-Methylenetetrahydrofolate => 5-Methyltetrahydrofolate. 5-Methyltetrahydrofolate + NAD+ <=> 5,10-Methylenetetrahydrofolate + NADH + H+ (R07168, EC 1.5.1.54). Catalysed by methylenetetrahydrofolate reductase (NADH): metF (MWN52_04705).
  5,10-Methenyltetrahydrofolate => Folinic acid. Folinic acid <=> 5,10-Methenyltetrahydrofolate + H2O (R02300, EC 2.1.2.10). Catalysed by glycine cleavage system T protein (aminomethyltransferase): gcvT.
  Folinic acid => 5,10-Methenyltetrahydrofolate. ATP + Folinic acid + H+ <=> ADP + Orthophosphate + 5,10-Methenyltetrahydrofolate (R02301, EC 6.3.3.2). Catalysed by 5-formyltetrahydrofolate cyclo-ligase: MWN52_14660.
  5,10-Methenyltetrahydrofolate => Tetrahydrofolate. 5'-Phosphoribosylglycinamide + 5,10-Methenyltetrahydrofolate + H2O <=> 5'-Phosphoribosyl-N-formylglycinamide + Tetrahydrofolate (R04326, EC 2.1.2.2). Catalysed by phosphoribosylglycinamide formyltransferase 1: purN (MWN52_12735).
  10-Formyltetrahydrofolate => Tetrahydrofolate. 10-Formyltetrahydrofolate + H2O <=> Formate + Tetrahydrofolate (R00944, EC 3.5.1.10). Catalysed by formyltetrahydrofolate deformylase: purU (MWN52_19290).
  10-Formyltetrahydrofolate => Tetrahydrofolate. L-Methionyl-tRNA + 10-Formyltetrahydrofolate <=> Tetrahydrofolate + N-Formylmethionyl-tRNA (R03940, EC 2.1.2.9). Catalysed by methionyl-tRNA formyltransferase: fmt (MWN52_15515).
  10-Formyltetrahydrofolate <=> Tetrahydrofolate. 10-Formyltetrahydrofolate + 5'-Phosphoribosylglycinamide <=> Tetrahydrofolate + 5'-Phosphoribosyl-N-formylglycinamide (R04325, EC 2.1.2.2). Catalysed by phosphoribosylglycinamide formyltransferase 1: purN.
  10-Formyltetrahydrofolate <=> Tetrahydrofolate. 10-Formyltetrahydrofolate + 1-(5'-Phosphoribosyl)-5-amino-4-imidazolecarboxamide <=> Tetrahydrofolate + 1-(5'-Phosphoribosyl)-5-formamido-4-imidazolecarboxamide (R04560, EC 2.1.2.3). Catalysed by phosphoribosylaminoimidazolecarboxamide formyltransferase / IMP cyclohydrolase: purH (MWN52_16185).
  Folate => Tetrahydrofolate. Tetrahydrofolate + 2 NAD+ <=> Folate + 2 NADH + 2 H+ (R00937, EC 1.5.1.3). Catalysed by dihydrofolate reductase: MWN52_06965.
  Folate => Tetrahydrofolate. Tetrahydrofolate + 2 NADP+ <=> Folate + 2 NADPH + 2 H+ (R00940, EC 1.5.1.3). Catalysed by dihydrofolate reductase: MWN52_06965.
  Folate <=> Dihydrofolate. Dihydrofolate + NAD+ <=> Folate + NADH + H+ (R02235, EC 1.5.1.3). Catalysed by dihydrofolate reductase: MWN52_06965.
  Folate <=> Dihydrofolate. Dihydrofolate + NADP+ <=> Folate + NADPH + H+ (R02236, EC 1.5.1.3). Catalysed by dihydrofolate reductase: MWN52_06965.

## Modules complete in this genome
  Tetrahydrofolate biosynthesis, GTP => THF (M00126)
  Methionine degradation (M00035)
  Cysteine biosynthesis, homocysteine + serine => cysteine (M00338)
  Glycine cleavage system (M00621)
